Protein lipoylation via endogenous pathway in Clostridium tagluense

Class: Protein modification. Proteins placed by automatic annotation (unreviewed entries).

Sub-pathway: protein N(6)-(lipoyl)lysine from octanoyl-[acyl-carrier-protein]
Step 2 of 2: lipoyl synthase (EC 2.8.1.8). Genes: lipA1 (Ctaglu_04460, A0A401UGY9)
  [[Fe-S] cluster scaffold protein carrying a second [4Fe-4S](2+) cluster] + N(6)-octanoyl-L-lysyl-[protein] + 2 oxidized [2Fe-2S]-[ferredoxin] + 2 S-adenosyl-L-methionine + 4 H(+) = [[Fe-S] cluster scaffold protein] + N(6)-[(R)-dihydrolipoyl]-L-lysyl-[protein] + 4 Fe(3+) + 2 hydrogen sulfide + 2 5'-deoxyadenosine + 2 L-methionine + 2 reduced [2Fe-2S]-[ferredoxin] [RHEA:16585]
